UMP biosynthesis via de novo pathway in Syntrophus aciditrophicus SB

Class: Pyrimidine metabolism. Proteins placed by automatic annotation (unreviewed entries).

Sub-pathway: (S)-dihydroorotate from bicarbonate
Step 1 of 3: carbamoyl-phosphate synthase (glutamine-hydrolyzing) (EC 6.3.5.5); glutaminase (EC 3.5.1.2). Genes: carA (SYN_01627, Q2LXX2)
  hydrogencarbonate + L-glutamine + 2 ATP + H2O = carbamoyl phosphate + L-glutamate + 2 ADP + phosphate + 2 H(+) [RHEA:18633]
  L-glutamine + H2O = L-glutamate + NH4(+) [RHEA:15889]
Step 1 of 3: carbamoyl-phosphate synthase (glutamine-hydrolyzing) (EC 6.3.5.5); carbamoyl-phosphate synthase (ammonia) (EC 6.3.4.16). Genes: carB (SYN_02589, Q2LQN7), carB (SYN_01625, Q2LXX0)
  hydrogencarbonate + L-glutamine + 2 ATP + H2O = carbamoyl phosphate + L-glutamate + 2 ADP + phosphate + 2 H(+) [RHEA:18633]
  hydrogencarbonate + NH4(+) + 2 ATP = carbamoyl phosphate + 2 ADP + phosphate + 2 H(+) [RHEA:18029]

Sub-pathway: UMP from orotate
Step 1 of 2: orotate phosphoribosyltransferase (EC 2.4.2.10). Genes: pyrE (SYN_02702, Q2LWJ4)
  orotidine 5'-phosphate + diphosphate = orotate + 5-phospho-alpha-D-ribose 1-diphosphate [RHEA:10380]

Not placed at a step:
Member. Genes: pyrD (SYN_02850, Q2LSY8)
  (S)-dihydroorotate + A = orotate + AH2 [RHEA:18073]
Other members. Genes: pyrK (SYN_02848, Q2LSY6)
